Target: CCKAR
Organism: Homo sapiens
Evidence: text mining, prediction, high-throughput screens or automatic expansion of pathway diagrams; not curated as such by hand
Identifier: P32238
Protein name: Cholecystokinin receptor type A

Text-mined or predicted regulation:
Transcription factors without a cited paper, each regulates transcription of CCKAR: CEBPA, CTCF, E2F1, EGR1, FOS, GATA3, SOX2, STAT1 [PAZAR, DoRothEA confidence D]